Path2Models BMID000000140260: Carotenoid biosynthesis
Organism: Novosphingobium sp. PP1Y
23 reactions and 9 genes.
The model assigns no subsystems; reactions are grouped by the KEGG pathway of their KEGG reaction, so a group may be only a fragment of its pathway. Arrows are two-way because the pipeline did not curate directions.

1. alpha-cryptoxanthin,NADH:oxygen 3-oxidoreductase, EC 1.14.13.129
   H2O + lutein + NAD(+) ⇌ H(+) + NADH(2-) + alpha-cryptoxanthin + dioxygen  (intracellular)
   Genes: PP1Y_AT11105
   KEGG R07851

2. echinenone,NADH:oxygen 3'-oxidoreductase, EC 1.14.13.129
   H2O + 3'-hydroxyechinenone + NAD(+) ⇌ H(+) + NADH(2-) + echinenone + dioxygen  (intracellular)
   Genes: PP1Y_AT11105
   KEGG R07561

3. echinenone,NADH:oxygen 3-oxidoreductase, EC 1.14.13.129
   H2O + 3-hydroxyechinenone + NAD(+) ⇌ H(+) + NADH(2-) + echinenone + dioxygen  (intracellular)
   Genes: PP1Y_AT11105
   KEGG R07562

4. canthaxanthin,NADH:oxygen 3-oxidoreductase, EC 1.14.13.129
   H2O + adonirubin + NAD(+) ⇌ H(+) + NADH(2-) + canthaxanthin + dioxygen  (intracellular)
   Genes: PP1Y_AT11105
   KEGG R07568

5. phoenicoxanthin,NADH:oxygen 3'-oxidoreductase, EC 1.14.13.129
   H2O + astaxanthin + NAD(+) ⇌ H(+) + NADH(2-) + adonirubin + dioxygen  (intracellular)
   Genes: PP1Y_AT11105
   KEGG R07572

6. 3'-hydroxyechinenone,NADH:oxygen 3-oxidoreductase, EC 1.14.13.129
   H2O + adonixanthin + NAD(+) ⇌ H(+) + NADH(2-) + 3'-hydroxyechinenone + dioxygen  (intracellular)
   Genes: PP1Y_AT11105
   KEGG R07569

7. 3-hydroxyechinenone,NADH:oxygen 3'-oxidoreductase, EC 1.14.13.129
   H2O + adonixanthin + NAD(+) ⇌ H(+) + NADH(2-) + dioxygen + 3-hydroxyechinenone  (intracellular)
   Genes: PP1Y_AT11105
   KEGG R07570

8. beta-cryptoxanthin,NADH:oxygen 3'-oxidoreductase, EC 1.14.13.129
   H2O + zeaxanthin + NAD(+) ⇌ H(+) + NADH(2-) + beta-cryptoxanthin + dioxygen  (intracellular)
   Genes: PP1Y_AT11105 or MetaCyc_GJD2_1069_MONOMER
   KEGG R07559

9. beta-carotene,NADH:oxygen 3-oxidoreductase, EC 1.14.13.129
   beta-cryptoxanthin + H2O + NAD(+) ⇌ H(+) + NADH(2-) + dioxygen + all-trans-beta-carotene  (intracellular)
   Genes: PP1Y_AT11105
   KEGG R07558

10. carotenoid beta-end group lyase (decyclizing), EC 5.5.1.19
   all-trans-beta-carotene ⇌ gamma-carotene  (intracellular)
   Genes: PP1Y_AT8289 or MetaCyc_GJD2_793_MONOMER
   KEGG R03824

11. carotenoid beta-end group lyase (decyclizing), EC 5.5.1.19
   lycopene ⇌ gamma-carotene  (intracellular)
   Genes: PP1Y_AT8289 or MetaCyc_GJD2_793_MONOMER
   KEGG R05341

12. alpha-carotene,NADH:oxygen 3-oxidoreductase, EC 1.14.13.129
   H2O + NAD(+) + zeinoxanthin ⇌ H(+) + NADH(2-) + alpha-carotene + dioxygen  (intracellular)
   Genes: PP1Y_AT11105
   KEGG R07530

13. carotenoid beta-end group lyase (decyclizing), EC 5.5.1.-, 5.5.1.19
   delta-carotene ⇌ alpha-carotene  (intracellular)
   Genes: PP1Y_AT8289
   KEGG R06962

14. Neurosporene, hydrogen-donor:oxygen oxidoreductase, EC 1.3.5.6, 1.3.99.26, 1.3.99.30, 1.3.99.31
   2 H2O + lycopene + an oxidized electron acceptor ⇌ AH2 + dioxygen + neurosporene  (intracellular)
   Genes: PP1Y_AT8278
   KEGG R04800

15. 15-cis-phytoene:acceptor oxidoreductase, EC 1.3.99.-, 1.3.99.28, 1.3.99.29, 1.3.99.30, 1.3.99.31
   15-cis-phytoene + an oxidized electron acceptor ⇌ all-trans-phytofluene + AH2  (intracellular)
   Genes: PP1Y_AT8278
   KEGG R09692

16. 15-cis-phytoene:acceptor oxidoreductase, EC 1.3.5.5, 1.3.99.-, 1.3.99.28, 1.3.99.29, 1.3.99.30, 1.3.99.31
   all-trans-zeta-carotene + AH2 ⇌ all-trans-phytofluene + an oxidized electron acceptor  (intracellular)
   Genes: PP1Y_AT8278
   KEGG R04787

17. zeta-Carotene, hydrogen-donor:oxygen oxidoreductase, EC 1.3.5.6, 1.3.99.26, 1.3.99.28, 1.3.99.30, 1.3.99.31
   2 H2O + an oxidized electron acceptor + neurosporene ⇌ all-trans-zeta-carotene + AH2 + dioxygen  (intracellular)
   Genes: PP1Y_AT8278
   KEGG R04798

18. torulene:oxygen 4',5'-oxidoreductase (bond-cleaving), EC 1.13.11.59
   dioxygen + torulene ⇌ 3-methylbut-2-enal + 4'-apo-beta-carotenal  (intracellular)
   Genes: MetaCyc_GJD2_4053_MONOMER or MetaCyc_GJD2_1132_MONOMER
   KEGG R09782

19. carotenoid beta-end group lyase (decyclizing), EC 5.5.1.-, 5.5.1.19
   neurosporene ⇌ beta-zeacarotene  (intracellular)
   Genes: PP1Y_AT8289
   KEGG R04801

20. carotenoid beta-end group lyase (decyclizing), EC 5.5.1.19
   beta-zeacarotene ⇌ 7,8-Dihydro-beta-carotene  (intracellular)
   Genes: PP1Y_AT8289
   KEGG R07856

21. Geranylgeranyl-diphosphate:geranylgeranyl-diphosphate geranylgeranyltransferase, EC 2.5.1.32, 2.5.1.99
   2 Geranylgeranyl diphosphate ⇌ diphosphate(3-) + (1R,2R,3R)-prephytoene diphosphate  (intracellular)
   Genes: PP1Y_AT8258 or MetaCyc_GJD2_789_MONOMER
   KEGG R02065

22. prephytoene diphosphate:geranylgeranyl-diphosphate geranylgeranyltransferase, EC 2.5.1.32
   diphosphate(3-) + 15-cis-phytoene ⇌ (1R,2R,3R)-prephytoene diphosphate  (intracellular)
   Genes: PP1Y_AT8258 or MetaCyc_GJD2_789_MONOMER
   KEGG R04218

23. prephytoene diphosphate:geranylgeranyl-diphosphate geranylgeranyltransferase, EC 2.5.1.32, 2.5.1.99
   diphosphate(3-) + all-trans-phytoene ⇌ (1R,2R,3R)-prephytoene diphosphate  (intracellular)
   Genes: PP1Y_AT8258
   KEGG R07270